One subsystem of phaeogem Pleurocladia lacustris, a genome-scale metabolic model of Pleurocladia lacustris: 3 reactions and 37 genes.

1. lipoprotein lipase
   H2O + a triacyl-sn-glycerol => a 1,2-diacyl-sn-glycerol + a fatty acid + H+  (cytosol)
   Genes: (P_lacustris_contig361_9463_1) or (P_lacustris_contig807_14664_1) or (P_lacustris_contig9_15458_1) or (P_lacustris_contig43_10407_1) or (P_lacustris_contig143_2993_1 and P_lacustris_contig143_2992_1) or (P_lacustris_contig12_1487_1) or (P_lacustris_contig316_8783_1) or (P_lacustris_contig220_6522_1 and P_lacustris_contig220_6523_1) or (P_lacustris_contig455_10748_1) or (P_lacustris_contig89_15356_1) or (P_lacustris_contig220_6522_1) or (P_lacustris_contig455_10747_1) or (P_lacustris_contig316_8783_1 and P_lacustris_contig143_2993_1 and P_lacustris_contig143_2992_1) or (P_lacustris_contig455_10747_1 and P_lacustris_contig455_10748_1) or (P_lacustris_contig220_6521_1) or (P_lacustris_contig477_11036_1) or (P_lacustris_contig195_5476_1) or (P_lacustris_contig14_2775_1) or (P_lacustris_contig143_2993_1) or (P_lacustris_contig220_6523_1) or (P_lacustris_contig35_9276_1) or (P_lacustris_contig57_12157_1) or (P_lacustris_contig441_10559_1) or (P_lacustris_contig1921_5379_1) or (P_lacustris_contig767_14268_1) or (P_lacustris_contig32_8838_1)

2. lipoprotein lipase
   a 1,2-diacyl-sn-glycerol + H2O => a 2-acylglycerol + a fatty acid + H+  (cytosol)
   Genes: (P_lacustris_contig143_2993_1 and P_lacustris_contig143_2992_1) or (P_lacustris_contig316_8783_1) or (P_lacustris_contig316_8783_1 and P_lacustris_contig143_2993_1 and P_lacustris_contig143_2992_1) or (P_lacustris_contig143_2993_1)

3. acylglycerol lipase
   a 2-acylglycerol + H2O => glycerol + a fatty acid + H+  (cytosol)
   Genes: (P_lacustris_contig316_8783_1) or (P_lacustris_contig111_901_1) or (P_lacustris_contig1139_1096_1) or (P_lacustris_contig110_839_1) or (P_lacustris_contig404_10067_1) or (P_lacustris_contig143_2993_1 and P_lacustris_contig143_2992_1) or (P_lacustris_contig211_6179_1) or (P_lacustris_contig590_12406_1) or (P_lacustris_contig392_9883_1) or (P_lacustris_contig241_7249_1) or (P_lacustris_contig1715_4507_1) or (P_lacustris_contig1567_3715_1) or (P_lacustris_contig316_8783_1 and P_lacustris_contig143_2993_1 and P_lacustris_contig143_2992_1) or (P_lacustris_contig179_4809_1) or (P_lacustris_contig29_8342_1) or (P_lacustris_contig385_9777_1) or (P_lacustris_contig211_6179_1 and P_lacustris_contig211_6180_1) or (P_lacustris_contig143_2993_1)

Genes: P_lacustris_contig143_2993_1, P_lacustris_contig143_2992_1, P_lacustris_contig316_8783_1, P_lacustris_contig111_901_1, P_lacustris_contig1139_1096_1, P_lacustris_contig110_839_1, P_lacustris_contig404_10067_1, P_lacustris_contig211_6179_1, P_lacustris_contig590_12406_1, P_lacustris_contig392_9883_1, P_lacustris_contig241_7249_1, P_lacustris_contig1715_4507_1, P_lacustris_contig1567_3715_1, P_lacustris_contig179_4809_1, P_lacustris_contig29_8342_1, P_lacustris_contig385_9777_1, P_lacustris_contig211_6180_1, P_lacustris_contig361_9463_1, P_lacustris_contig807_14664_1, P_lacustris_contig9_15458_1, P_lacustris_contig43_10407_1, P_lacustris_contig12_1487_1, P_lacustris_contig220_6522_1, P_lacustris_contig220_6523_1, P_lacustris_contig455_10748_1, P_lacustris_contig89_15356_1, P_lacustris_contig455_10747_1, P_lacustris_contig220_6521_1, P_lacustris_contig477_11036_1, P_lacustris_contig195_5476_1, P_lacustris_contig14_2775_1, P_lacustris_contig35_9276_1, P_lacustris_contig57_12157_1, P_lacustris_contig441_10559_1, P_lacustris_contig1921_5379_1, P_lacustris_contig767_14268_1, P_lacustris_contig32_8838_1

Subsystem: triacylglycerol degradation